Lipid A biosynthesis in Brooklawnia sp. SH051

Genome GCF_030297015.1 (Actinomycetota); 1 of 9 orthologous groups present.

- LpxP, Palmitoleoyl-ACP: Kdo2-lipid-IV acyltransferase (COG1560; EC 2.3.1.242): QUE25_RS00615 (WP_286266576.1, 290 aa)
  (9Z)-hexadecenoyl-[ACP] + alpha-Kdo-(2->4)-alpha-Kdo-(2->6)-lipid IVA (E. coli) = (9Z)-hexadecenoyl-(Kdo)2-lipid IVA (E. coli) + holo-[ACP]
Not found in this genome: LpxA (COG1043), LpxC (COG0774), LpxD (COG1044), LpxB (COG0763), LpxK (COG1663), KdsA (COG2877), KdsB (COG1212), KdtA (COG1519)
